Organism: Lotus japonicus
Source: MapMan bin assignment (PLAZA 5.0)

Genes assigned to this bin (1):
- Lj3g0005582

MapMan bin: Vesicle trafficking > endocytic trafficking > Retromer-mediated protein recycling > Retromer complex > component VPS26
Identifier: 22.4.2.1.3
Parent bin: Vesicle trafficking > endocytic trafficking > Retromer-mediated protein recycling > Retromer complex
